KBase model GCF_000829415.1: Folate biosynthesis
Organism: Pseudomonas sp. StFLB209
13 reactions and 13 genes.
The model file names no subsystems; reactions are grouped by the subsystem or pathway that their identifiers have in BiGG, VMH, KEGG or MetaCyc, so a group may be only a fragment of its pathway.

1. chorismate:L-glutamine aminotransferase (rxn01257_c0), EC 2.6.1.85
   L-Glutamine + Chorismate <=> L-Glutamate + ADC  (cytosol)
   Genes: PSCI_RS06220 or PSCI_RS06220 or PSCI_RS24300
   KEGG R01716

2. 7,8-dihydropteroate:L-glutamate ligase (ADP-forming) (rxn01603_c0), EC 6.3.2.12, 6.3.2.17
   ATP + L-Glutamate + Dihydropteroate => ADP + Phosphate + H+ + Dihydrofolate  (cytosol)
   Genes: PSCI_RS27995
   KEGG R02237

3. Tetrahydrofolate:L-glutamate gamma-ligase (ADP-forming) (rxn00689_c0), EC 6.3.2.17
   ATP + L-Glutamate + Tetrahydrofolate => ADP + Phosphate + H+ + THF-L-glutamate  (cytosol)
   Genes: PSCI_RS27995
   KEGG R00942

4. 4-amino-4-deoxychorismate pyruvate-lyase (rxn03841_c0), EC 4.1.3.38
   ADC => Pyruvate + H+ + ABEE  (cytosol)
   Genes: PSCI_RS28065
   KEGG R05553

5. 2-amino-4-hydroxy-6-hydroxymethyl-7,8-dihydropteridine-diphosphate:4-aminobenzoate 2-amino-4-hydroxydihydropteridine-6-methenyltransferase (rxn02201_c0), EC 2.5.1.15
   ABEE + 2-Amino-4-hydroxy-6-hydroxymethyl-7-8-dihydropteridinediphosphate => PPi + H+ + Dihydropteroate  (cytosol)
   Genes: PSCI_RS13865
   KEGG R03067

6. 2-amino-4-hydroxy-6-hydroxymethyl-7,8-dihydropteridine:4-aminobenzoate 2-amino-4-hydroxydihydropteridine-6-methenyltransferase (rxn02200_c0), EC 2.5.1.15
   ABEE + 6-hydroxymethyl dihydropterin <=> H2O + Dihydropteroate  (cytosol)
   Genes: PSCI_RS13865
   KEGG R03066

7. GTP 8,9-hydrolase (rxn00302_c0), EC 3.5.4.16
   H2O + GTP => Formamidopyrimidine nucleoside triphosphate  (cytosol)
   Genes: (PSCI_RS18595 and PSCI_RS03885) or PSCI_RS26045
   KEGG R00428

8. formamidopyrimidine nucleoside triphosphate amidohydrolase (rxn03419_c0), EC 3.5.4.16
   H2O + Formamidopyrimidine nucleoside triphosphate <=> Formate + H+ + 2,5-Diaminopyrimidine nucleoside triphosphate  (cytosol)
   Genes: (PSCI_RS18595 and PSCI_RS03885) or PSCI_RS26045
   KEGG R05046

9. 2,5-Diaminopyrimidine nucleoside triphosphate mutase (rxn03421_c0), EC 3.5.4.16
   2,5-Diaminopyrimidine nucleoside triphosphate <=> 2,5-Diamino-6-(5'-triphosphoryl-3',4'-trihydroxy-2'-oxopentyl)- amino-4-oxopyrimidine  (cytosol)
   Genes: (PSCI_RS18595 and PSCI_RS03885) or PSCI_RS26045
   KEGG R05048

10. 2-Amino-4-hydroxy-6-(erythro-1,2,3-trihydroxypropyl) dihydropteridine triphosphate hydrolase (rxn03174_c0), EC 3.5.4.16
   2,5-Diamino-6-(5'-triphosphoryl-3',4'-trihydroxy-2'-oxopentyl)- amino-4-oxopyrimidine => H2O + 7,8-Dihydroneopterin 3'-triphosphate  (cytosol)
   Genes: (PSCI_RS18595 and PSCI_RS03885) or PSCI_RS26045
   KEGG R04639

11. 2-Amino-4-hydroxy-6-(erythro-1,2,3-trihydroxypropyl) dihydropteridine triphosphate phosphohydrolase (alkaline optimum) (rxn03167_c0), EC 3.1.3.1
   3 H2O + 7,8-Dihydroneopterin 3'-triphosphate => 3 Phosphate + 3 H+ + Dihydroneopterin  (cytosol)
   Genes: PSCI_RS00175 and PSCI_RS26780
   KEGG R04620

12. 2-amino-4-hydroxy-6-(D-erythro-1,2,3-trihydroxypropyl)-7,8-dihydropteridine glycolaldehyde-lyase (rxn02504_c0), EC 4.1.2.25
   Dihydroneopterin <=> Glycolaldehyde + 6-hydroxymethyl dihydropterin  (cytosol)
   Genes: PSCI_RS06355
   KEGG R03504

13. ATP:2-amino-4-hydroxy-6-hydroxymethyl-7,8-dihydropteridine 6'-pyrophosphotransferase (rxn02503_c0), EC 2.7.6.3
   ATP + 6-hydroxymethyl dihydropterin <=> AMP + H+ + 2-Amino-4-hydroxy-6-hydroxymethyl-7-8-dihydropteridinediphosphate  (cytosol)
   Genes: PSCI_RS06350 and PSCI_RS04950
   KEGG R03503

Genes: PSCI_RS13865, PSCI_RS06355, PSCI_RS18595, PSCI_RS03885, PSCI_RS26045, PSCI_RS06350, PSCI_RS04950, PSCI_RS00175, PSCI_RS26780, PSCI_RS28065, PSCI_RS06220, PSCI_RS24300, PSCI_RS27995